Organism: Rhodotorula taiwanensis. Proteins placed by automatic annotation (unreviewed entries).

Sub-pathway: sulfite from sulfate
Step 1 of 3: sulfate adenylyltransferase (EC 2.7.7.4); adenylyl-sulfate kinase (EC 2.7.1.25). Genes: MET3 (BMF94_1335, A0A2S5BG09)
  sulfate + ATP + H(+) = adenosine 5'-phosphosulfate + diphosphate [RHEA:18133]
  adenosine 5'-phosphosulfate + ATP = 3'-phosphoadenylyl sulfate + ADP + H(+) [RHEA:24152]
Step 2 of 3: adenylyl-sulfate kinase (EC 2.7.1.25). Genes: BMF94_3573 (A0A2S5B8Y9)
  adenosine 5'-phosphosulfate + ATP = 3'-phosphoadenylyl sulfate + ADP + H(+) [RHEA:24152]

Pathway: hydrogen sulfide biosynthesis (sulfur metabolism) in Rhodotorula taiwanensis.
